N-acetylmuramate degradation in Murinocardiopsis flavida

Class: Amino-sugar metabolism. Proteins placed by automatic annotation (unreviewed entries).

Member: N-acetylmuramic acid 6-phosphate etherase (EC 4.2.1.126). Genes: murQ (CLV63_11893, A0A2P8D541), murQ (CLV63_101523, A0A2P8DV26)
  N-acetyl-D-muramate 6-phosphate + H2O = N-acetyl-D-glucosamine 6-phosphate + (R)-lactate [RHEA:26410]
